L-cysteine biosynthesis in Natranaerovirga hydrolytica

Class: Amino-acid biosynthesis. Proteins placed by automatic annotation (unreviewed entries).

Sub-pathway: L-cysteine from L-serine
Step 1 of 2: serine O-acetyltransferase (EC 2.3.1.30). Genes: EDC19_1272 (A0A4R1N1J8)
  L-serine + acetyl-CoA = O-acetyl-L-serine + CoA [RHEA:24560]
Step 2 of 2: cysteine synthase (EC 2.5.1.47). Genes: EDC19_2217 (A0A4R1MKX4), EDC19_1032 (A0A4R1N0Y9)
  O-acetyl-L-serine + hydrogen sulfide = L-cysteine + acetate [RHEA:14829]
